A KEGG organism pathway
Organism: Thermacetogenium phaeum (Prokaryotes > Bacteria > Clostridia > Thermacetogenium)
The steps and any description are KEGG's general ones. This genome's genes are matched to them by orthology.

## Reaction sequence 1
Step 1: D-Fructose 6-phosphate + D-Glyceraldehyde 3-phosphate <=> D-Erythrose 4-phosphate + D-Xylulose 5-phosphate (R01067, EC 2.2.1.1). Catalysed by transketolase: Tph_c06510, Tph_c06520.
Step 2: D-Erythrose 4-phosphate + D-Fructose 6-phosphate <=> Sedoheptulose 7-phosphate + D-Glyceraldehyde 3-phosphate. Sedoheptulose 7-phosphate + D-Glyceraldehyde 3-phosphate <=> D-Erythrose 4-phosphate + D-Fructose 6-phosphate (R08575, EC 2.2.1.2). Catalysed by transaldolase: fsa (Tph_c27820).
Step 3: Sedoheptulose 7-phosphate + D-Glyceraldehyde 3-phosphate <=> D-Ribose 5-phosphate + D-Xylulose 5-phosphate (R01641, EC 2.2.1.1). Catalysed by transketolase: Tph_c06510, Tph_c06520.
Step 4: D-Xylulose 5-phosphate <=> D-Ribulose 5-phosphate. D-Ribulose 5-phosphate <=> D-Xylulose 5-phosphate (R01529, EC 5.1.3.1). Catalysed by ribulose-phosphate 3-epimerase: Tph_c14210.
Step 5: D-Ribulose 5-phosphate <=> D-Ribose 5-phosphate. D-Ribose 5-phosphate <=> D-Ribulose 5-phosphate (R01056, EC 5.3.1.6). Catalysed by ribose 5-phosphate isomerase B: ywlF (Tph_c27500).

## Reaction sequence 2 (genes listed for only part of it)
Step 1: beta-D-Glucose 6-phosphate => D-Glucono-1,5-lactone 6-phosphate. Reaction R02736 or R10907. No gene is listed for this step.
Step 2: D-Glucono-1,5-lactone 6-phosphate => 6-Phospho-D-gluconate. Reaction R02035. No gene is listed for this step.
Step 3: 6-Phospho-D-gluconate => D-Ribulose 5-phosphate. Reaction R01528 or R10221. No gene is listed for this step.
Step 4: D-Ribulose 5-phosphate <=> D-Xylulose 5-phosphate. Reaction R01529 (Tph_c14210), as in step 4 of reaction sequence 1.
Step 5: From the product of step 3: D-Ribulose 5-phosphate <=> D-Ribose 5-phosphate. Reaction R01056 (ywlF), as in step 5 of reaction sequence 1.
Step 6: D-Ribose 5-phosphate + D-Xylulose 5-phosphate <=> Sedoheptulose 7-phosphate + D-Glyceraldehyde 3-phosphate. Reaction R01641 (Tph_c06510, Tph_c06520), as in step 3 of reaction sequence 1.
Step 7: Sedoheptulose 7-phosphate + D-Glyceraldehyde 3-phosphate <=> D-Erythrose 4-phosphate + D-Fructose 6-phosphate. Reaction R08575 (fsa), as in step 2 of reaction sequence 1.
Step 8: D-Erythrose 4-phosphate + D-Xylulose 5-phosphate <=> D-Fructose 6-phosphate + D-Glyceraldehyde 3-phosphate. Reaction R01067 (Tph_c06510, Tph_c06520), as in step 1 of reaction sequence 1.
Step 9: D-Fructose 6-phosphate <=> alpha-D-Glucose 6-phosphate. alpha-D-Glucose 6-phosphate <=> D-Fructose 6-phosphate (R13199, EC 5.3.1.9). Catalysed by glucose-6-phosphate isomerase: pgi (Tph_c06670).
Step 10: alpha-D-Glucose 6-phosphate <=> beta-D-Glucose 6-phosphate (R02739, EC 5.3.1.9). Catalysed by glucose-6-phosphate isomerase: pgi.

## Reaction sequence 3 (genes listed for only part of it)
Step 1: D-Ribulose 5-phosphate + Formaldehyde <=> D-arabino-Hex-3-ulose 6-phosphate. Reaction R05338. No gene is listed for this step.
Step 2: D-arabino-Hex-3-ulose 6-phosphate <=> D-Fructose 6-phosphate. Reaction R05339. No gene is listed for this step.
Step 3: D-Fructose 6-phosphate => D-Fructose 1,6-bisphosphate. ATP + D-Fructose 6-phosphate <=> ADP + D-Fructose 1,6-bisphosphate (R00756, EC 2.7.1.11). Catalysed by 6-phosphofructokinase 1: pfkA (Tph_c09380).
Step 4: D-Fructose 1,6-bisphosphate <=> D-Glyceraldehyde 3-phosphate. D-Fructose 1,6-bisphosphate <=> Glycerone phosphate + D-Glyceraldehyde 3-phosphate (R01068, EC 4.1.2.13). Catalysed by fructose 1,6-bisphosphate aldolase/phosphatase: Tph_c05320; fructose-bisphosphate aldolase, class II: fba (Tph_c27830).

## Further reactions
* D-Ribose 5-phosphate <=> 5-Phospho-alpha-D-ribose 1-diphosphate. ATP + D-Ribose 5-phosphate <=> AMP + 5-Phospho-alpha-D-ribose 1-diphosphate (R01049, EC 2.7.6.1). Catalysed by ribose-phosphate pyrophosphokinase: Tph_c28330.
* D-Glyceraldehyde => D-Glycerate. D-Glyceraldehyde + H2O + Oxidized ferredoxin <=> D-Glycerate + H+ + Reduced ferredoxin (R08571, EC 1.2.7.5). Catalysed by aldehyde:ferredoxin oxidoreductase: aor1 (Tph_c04180), aor5 (Tph_c20350), aor3 (Tph_c08220), aor2 (Tph_c07080), aor6 (Tph_c27630).
* D-Fructose 1,6-bisphosphate => D-Fructose 6-phosphate. D-Fructose 1,6-bisphosphate + H2O <=> D-Fructose 6-phosphate + Orthophosphate (R00762, EC 3.1.3.11). Catalysed by fructose 1,6-bisphosphate aldolase/phosphatase: Tph_c05320.
* alpha-D-Glucose 6-phosphate <=> beta-D-Fructose 6-phosphate (R02740, EC 5.3.1.9). Catalysed by glucose-6-phosphate isomerase: pgi.
* alpha-D-Ribose 1-phosphate <=> D-Ribose 5-phosphate (R01057, EC 5.4.2.2, 5.4.2.7). Catalysed by phosphopentomutase: deoB (Tph_c16070); phosphomannomutase / phosphoglucomutase: manB (Tph_c29090).
* 2-Deoxy-D-ribose 1-phosphate <=> 2-Deoxy-D-ribose 5-phosphate (R02749, EC 5.4.2.7). Catalysed by phosphopentomutase: deoB.
* 2-Deoxy-D-ribose 5-phosphate <=> D-Glyceraldehyde 3-phosphate. 2-Deoxy-D-ribose 5-phosphate <=> D-Glyceraldehyde 3-phosphate + Acetaldehyde (R01066, EC 4.1.2.4). Catalysed by deoxyribose-phosphate aldolase: deoC (Tph_c22680).
* D-Ribose 1,5-bisphosphate <=> D-Ribulose 1,5-bisphosphate (R10555, EC 5.3.1.29). Catalysed by ribose 1,5-bisphosphate isomerase: Tph_c27250.

This pathway is Pentose phosphate pathway - Thermacetogenium phaeum.
KEGG pathway tpz00030
Class: Metabolism > Carbohydrate metabolism

The pentose phosphate pathway is a process of glucose turnover that produces NADPH as reducing equivalents and pentoses as essential parts of nucleotides. There are two different phases in the pathway. One is irreversible oxidative phase in which glucose-6P is converted to ribulose-5P by oxidative decarboxylation, and NADPH is generated. The other is reversible non-oxidative phase in which phosphorylated sugars are interconverted to generate xylulose-5P, ribulose-5P, and ribose-5P. Phosphoribosyl pyrophosphate (PRPP) formed from ribose-5P is an activated compound used in the biosynthesis of histidine and purine/pyrimidine nucleotides. This pathway map also shows the Entner-Doudoroff pathway where 6-P-gluconate is dehydrated and then cleaved into pyruvate and glyceraldehyde-3P.

## Modules complete in this genome
* PRPP biosynthesis, ribose-5P => PRPP (M00005)
* Pentose phosphate pathway, non-oxidative phase, fructose-6P => ribose-5P (M00007)
